Growth and developmental processes

Organism: Lactuca sativa
Source: Plant Reactome R-LSA-9030769; GO: developmental process (GO:0032502)

Inferred computationally, by protein orthology, from the curated rice pathway; names of forms and residue numbers follow that pathway's proteins.

Contains the pathways:
- Reproductive structure development
- Vegetative structure development

Genes (sub-pathways included) (211): gene-LSAT_0X10420, gene-LSAT_0X14480, gene-LSAT_0X17361, gene-LSAT_0X39281, gene-LSAT_0X4280, gene-LSAT_0X44361, gene-LSAT_0X45201, gene-LSAT_0X621, gene-LSAT_0X7340, gene-LSAT_1X109401, gene-LSAT_1X12360, gene-LSAT_1X128400, gene-LSAT_1X128420, gene-LSAT_1X128440, gene-LSAT_1X128740, gene-LSAT_1X128760, gene-LSAT_1X14940, gene-LSAT_1X1681, gene-LSAT_1X18200, gene-LSAT_1X22260, gene-LSAT_1X22320, gene-LSAT_1X22340, gene-LSAT_1X2380, gene-LSAT_1X31280, gene-LSAT_1X32200, gene-LSAT_1X35400, gene-LSAT_1X36320, gene-LSAT_1X36620, gene-LSAT_1X37181, gene-LSAT_1X39620, gene-LSAT_1X39740, gene-LSAT_1X41100, gene-LSAT_1X58840, gene-LSAT_1X65520, gene-LSAT_1X74260, gene-LSAT_1X75460, gene-LSAT_1X75561, gene-LSAT_1X76521, gene-LSAT_1X85381, gene-LSAT_1X89941, gene-LSAT_2X103740, gene-LSAT_2X107500, gene-LSAT_2X108341, gene-LSAT_2X112341, gene-LSAT_2X112381, gene-LSAT_2X115101, gene-LSAT_2X119300, gene-LSAT_2X121301, gene-LSAT_2X12381, gene-LSAT_2X126141, gene-LSAT_2X127041, gene-LSAT_2X14960, gene-LSAT_2X24180, gene-LSAT_2X34681, gene-LSAT_2X38080, gene-LSAT_2X54221, gene-LSAT_2X65440, gene-LSAT_2X71900, gene-LSAT_2X72540, gene-LSAT_2X73301, gene-LSAT_2X79760, gene-LSAT_2X86121, gene-LSAT_2X88360, gene-LSAT_2X89321, gene-LSAT_2X93621, gene-LSAT_3X107981, gene-LSAT_3X115281, gene-LSAT_3X115781, gene-LSAT_3X11900, gene-LSAT_3X125741, gene-LSAT_3X25320, gene-LSAT_3X29780, gene-LSAT_3X37960, gene-LSAT_3X4521, gene-LSAT_3X45700, gene-LSAT_3X50160, gene-LSAT_3X54900, gene-LSAT_3X55461, gene-LSAT_3X74720, gene-LSAT_3X79201, gene-LSAT_3X85521, gene-LSAT_3X92480, gene-LSAT_3X99781, gene-LSAT_4X101421, gene-LSAT_4X122280, gene-LSAT_4X126801, gene-LSAT_4X127640, gene-LSAT_4X13360, gene-LSAT_4X136941, gene-LSAT_4X139440, gene-LSAT_4X14360, gene-LSAT_4X144441, gene-LSAT_4X153040, gene-LSAT_4X159961, gene-LSAT_4X168581, gene-LSAT_4X29881, gene-LSAT_4X41201, gene-LSAT_4X41960, gene-LSAT_4X51680, gene-LSAT_4X59561, gene-LSAT_4X62980, gene-LSAT_4X65361, gene-LSAT_4X8160, gene-LSAT_4X89300, gene-LSAT_4X94741, gene-LSAT_4X95740, gene-LSAT_4X97221, gene-LSAT_4X98481, gene-LSAT_5X119440, gene-LSAT_5X123420, gene-LSAT_5X133880, gene-LSAT_5X134641, gene-LSAT_5X135600, gene-LSAT_5X137560, gene-LSAT_5X139420, gene-LSAT_5X155800, gene-LSAT_5X17401, gene-LSAT_5X175300, gene-LSAT_5X176380, gene-LSAT_5X188920, gene-LSAT_5X189700, gene-LSAT_5X21601, gene-LSAT_5X24661, gene-LSAT_5X2721, gene-LSAT_5X27340, gene-LSAT_5X29981, gene-LSAT_5X5301, gene-LSAT_5X53121, gene-LSAT_5X63740, gene-LSAT_5X66981, gene-LSAT_5X75800, gene-LSAT_5X80700, gene-LSAT_5X8840, gene-LSAT_5X9980, gene-LSAT_6X10680, gene-LSAT_6X17460, gene-LSAT_6X30741, gene-LSAT_6X35001, gene-LSAT_6X52221, gene-LSAT_6X7120, gene-LSAT_6X7140, gene-LSAT_6X75441, gene-LSAT_6X78860, gene-LSAT_6X78920, gene-LSAT_6X78980, gene-LSAT_6X8220, gene-LSAT_6X84121, gene-LSAT_6X9480, gene-LSAT_7X102101, gene-LSAT_7X11700, gene-LSAT_7X14480, gene-LSAT_7X22140, gene-LSAT_7X24321, gene-LSAT_7X27300, gene-LSAT_7X34440, gene-LSAT_7X35261, gene-LSAT_7X37701, gene-LSAT_7X41401, gene-LSAT_7X44161, gene-LSAT_7X53761, gene-LSAT_7X60561, gene-LSAT_7X65521, gene-LSAT_7X73160, gene-LSAT_7X74681, gene-LSAT_7X87581, gene-LSAT_7X90441, gene-LSAT_7X98980, gene-LSAT_8X134640, gene-LSAT_8X15381, gene-LSAT_8X160621, gene-LSAT_8X161760, gene-LSAT_8X20161, gene-LSAT_8X24801, gene-LSAT_8X24961, gene-LSAT_8X26220, gene-LSAT_8X44041, gene-LSAT_8X54220, gene-LSAT_8X55700, gene-LSAT_8X73981, gene-LSAT_8X76441, gene-LSAT_8X76500, gene-LSAT_8X76860, gene-LSAT_8X91000, gene-LSAT_8X93421, gene-LSAT_8X95700, gene-LSAT_8X9821, gene-LSAT_9X10001, gene-LSAT_9X100541, gene-LSAT_9X108181, gene-LSAT_9X108380, gene-LSAT_9X108920, gene-LSAT_9X11520, gene-LSAT_9X17041, gene-LSAT_9X20480, gene-LSAT_9X30600, gene-LSAT_9X33341, gene-LSAT_9X4440, gene-LSAT_9X46201, gene-LSAT_9X46321, gene-LSAT_9X4820, gene-LSAT_9X4901, gene-LSAT_9X49580, gene-LSAT_9X52960, gene-LSAT_9X63301, gene-LSAT_9X69060, gene-LSAT_9X73901, gene-LSAT_9X74961, gene-LSAT_9X78540, gene-LSAT_9X92360, gene-LSAT_9X9381, gene-LSAT_9X94100